Hematopoietic cell lineage - Artibeus jamaicensis (Jamaican fruit-eating bat)
KEGG pathway ajm04640
Organism: Artibeus jamaicensis (Jamaican fruit-eating bat) (Eukaryotes > Animals > Mammals > Chiroptera)
Genes are placed on KEGG's reference pathway by orthology. The organism may not use every step.
Class: Organismal Systems > Immune system

Blood-cell development progresses from a hematopoietic stem cell (HSC), which can undergo either self-renewal or differentiation into a multilineage committed progenitor cell: a common lymphoid progenitor (CLP) or a common myeloid progenitor (CMP). A CLP gives rise to the lymphoid lineage of white blood cells or leukocytes-the natural killer (NK) cells and the T and B lymphocytes. A CMP gives rise to the myeloid lineage, which comprises the rest of the leukocytes, the erythrocytes (red blood cells), and the megakaryocytes that produce platelets important in blood clotting. Cells undergoing these differentiation process express a stage- and lineage-specific set of surface markers. Therefore cellular stages are identified by the specific expression patterns of these genes.

## Genes
- DNTT (119044488): DNA nucleotidylexotransferase isoform X1 [K00977; EC 2.7.7.31]
- CD38 (119035514): ADP-ribosyl cyclase/cyclic ADP-ribose hydrolase 1 [K01242; EC 3.2.2.6, 2.4.99.20]
- MME (119041213): neprilysin [K01389; EC 3.4.24.11]
- TNF (119053704): tumor necrosis factor isoform X1 [K03156]
- CD55 (119056836): complement decay-accelerating factor isoform X1 [K04006]
- CD59 (119036478): CD59 glycoprotein [K04008]
- CR2 (119056821): complement receptor type 2 isoform X1 [K04012]
- IL1A (119065843): interleukin-1 alpha [K04383]
- IL1R1 (119047918): interleukin-1 receptor type 1 [K04386]
- 119047921: interleukin-1 receptor type 1-like [K04386]
- IL1R2 (119051894): interleukin-1 receptor type 2 isoform X1 [K04387]
- 119040610: monocyte differentiation antigen CD14-like [K04391]
- CD14 (119051069): monocyte differentiation antigen CD14 [K04391]
- 119045049: interleukin-1 beta-like [K04519]
- IL1B (119065847): interleukin-1 beta [K04519]
- IL3 (119037702): interleukin-3 [K04736]
- IL3RA (119045748): interleukin-3 receptor subunit alpha isoform X1 [K04737]
- IL6R (119061811): interleukin-6 receptor subunit alpha isoform X1 [K05055]
- GALT (119053829): galactose-1-phosphate uridylyltransferase isoform X1 [K05056]
- CSF3R (119052448): granulocyte colony-stimulating factor receptor isoform X1 [K05061]
- 119045499: granulocyte-macrophage colony-stimulating factor receptor subunit alpha-like [K05066]
- CSF2RA (119045760): granulocyte-macrophage colony-stimulating factor receptor subunit alpha isoform X2 [K05066]
- IL5RA (119036655): interleukin-5 receptor subunit alpha [K05067]
- IL2RA (119048017): interleukin-2 receptor subunit alpha isoform X1 [K05068]
- 119055092: interleukin 4 receptor [K05071]
- IL7R (119036993): interleukin-7 receptor subunit alpha isoform X1 [K05072]
- IL9R (119058278): interleukin-9 receptor [K05073]
- EPOR (119038871): erythropoietin receptor [K05079]
- CSF1R (119061405): macrophage colony-stimulating factor 1 receptor isoform X1 [K05090; EC 2.7.10.1]
- KIT (119054285): mast/stem cell growth factor receptor Kit isoform X1 [K05091; EC 2.7.10.1]
- FLT3 (119064963): receptor-type tyrosine-protein kinase FLT3 [K05092; EC 2.7.10.1]
- IL6 (119042560): interleukin-6 isoform X1 [K05405]
- IL11 (119059955): interleukin-11 isoform X1 [K05417]
- CSF3 (119045742): granulocyte colony-stimulating factor [K05423]
- CSF2 (119037675): granulocyte-macrophage colony-stimulating factor [K05427]
- IL5 (119037705): LOW QUALITY PROTEIN: interleukin-5 [K05428]
- IL4 (119037707): interleukin-4 [K05430]
- IL7 (119052729): interleukin-7 isoform X1 [K05431]
- EPO (119041558): erythropoietin isoform X1 [K05437]
- CSF1 (119054540): macrophage colony-stimulating factor 1 isoform X1 [K05453]
- FLT3LG (119046007): fms-related tyrosine kinase 3 ligand isoform X1 [K05454]
- KITLG (119036386): kit ligand isoform X1 [K05461]
- CD44 (119036453): CD44 antigen isoform X1 [K06256]
- CD36 (119043130): CD36 antigen [K06259]
- GP5 (119055249): platelet glycoprotein V [K06260]
- GP1BA (119043198): platelet glycoprotein Ib alpha chain [K06261]
- GP1BB (119046444): platelet glycoprotein Ib beta chain [K06262]
- 119038791: T-cell surface glycoprotein CD1a-like [K06448]
- 119047890: T-cell surface glycoprotein CD1a-like [K06448]
- CD2 (119041724): LOW QUALITY PROTEIN: T-cell surface antigen CD2 [K06449]
- CD3D (119050808): T-cell surface glycoprotein CD3 delta chain isoform X1 [K06450]
- CD3E (119050802): T-cell surface glycoprotein CD3 epsilon chain [K06451]
- CD3G (119050803): T-cell surface glycoprotein CD3 gamma chain isoform X1 [K06452]
- CD4 (119060419): T-cell surface glycoprotein CD4 [K06454]
- CD5 (119043701): T-cell surface glycoprotein CD5 [K06455]
- CD8A (119034509): T-cell surface glycoprotein CD8 alpha chain [K06458]
- CD8B (119034510): T-cell surface glycoprotein CD8 beta chain [K06459]
- CD9 (119060524): CD9 antigen [K06460]
- ITGAM (119038027): integrin alpha-M isoform X1 [K06461]
- CD19 (119045362): B-lymphocyte antigen CD19 isoform X1 [K06465]
- MS4A1 (119043713): B-lymphocyte antigen CD20 isoform X3 [K06466]
- CD22 (119037352): B-cell receptor CD22 isoform X1 [K06467]
- FCER2 (119045316): low affinity immunoglobulin epsilon Fc receptor isoform X1 [K06468]
- CD33 (119036193): CD33 antigen [K06473]
- 119052037: CD33 antigen [K06473]
- CD34 (119058029): hematopoietic progenitor cell antigen CD34 isoform X1 [K06474]
- CD37 (119046017): CD37 antigen [K06475]
- ITGA2B (119061593): integrin alpha-IIb [K06476]
- ITGA1 (119049161): integrin alpha-1 [K06480]
- ITGA2 (119049164): integrin alpha-2 [K06481]
- ITGA3 (119052612): integrin alpha-3 [K06482]
- ITGA4 (119037762): integrin alpha-4 isoform X1 [K06483]
- ITGA5 (119059834): integrin alpha-5 [K06484]
- ITGA6 (119053637): integrin alpha-6 isoform X1 [K06485]
- ITGB3 (119062621): integrin beta-3 [K06493]
- FCGR1A (119064971): high affinity immunoglobulin gamma Fc receptor I [K06498]
- TFRC (119050872): transferrin receptor protein 1 [K06503]
- 119035699: MHC class II antigen [K06752]
- 119038537: MHC class II antigen [K06752]
- 119040562: SLA class II histocompatibility antigen, DQ haplotype D alpha chain-like [K06752]
- 119040793: SLA class II histocompatibility antigen, DQ haplotype D alpha chain-like [K06752]
- 119040794: MHC class II antigen [K06752]
- 119048626: MHC class II antigen [K06752]
- 119049925: HLA class II histocompatibility antigen, DR alpha chain-like [K06752]
- 119052984: MHC class II antigen [K06752]
- 119052987: MHC class II antigen [K06752]
- 119055692: DLA class II histocompatibility antigen, DR-1 beta chain-like [K06752]
- 119055693: MHC class II antigen [K06752]
- 119055694: HLA class II histocompatibility antigen, DR alpha chain-like [K06752]
- 119056744: MHC class II antigen [K06752]
- 119056745: MHC class II antigen [K06752]
- 119057940: SLA class II histocompatibility antigen, DQ haplotype D alpha chain-like [K06752]
- 119060698: LOW QUALITY PROTEIN: HLA class II histocompatibility antigen, DP alpha 1 chain-like [K06752]
- 119061214: H-2 class II histocompatibility antigen, A-D beta chain-like [K06752]
- 119062087: MHC class II antigen [K06752]
- THPO (119056464): thrombopoietin isoform X1 [K06854]
- ANPEP (119049095): aminopeptidase N [K11140; EC 3.4.11.2]
